AGORA2 Brevibacterium linens BL2: Alanine and aspartate metabolism
Organism: Brevibacterium linens BL2
11 reactions and 13 genes.

1. L-alanine dehydrogenase (ALAD_L), EC 1.4.1.1
   L-alanine + Water + Nicotinamide adenine dinucleotide -> proton + Nicotinamide adenine dinucleotide - reduced + Ammonium + Pyruvate  (cytosol)
   Genes: 321955.4.2193.peg or 321955.4.3681.peg

2. ala-L[c]:3-oxopropanoate aminotransferase (L_ALAOPAT), EC 2.6.1.18
   2-methyl-3-oxopropanoate + L-alanine <-> (S)-3-aminoisobutyric acid + Pyruvate  (cytosol)
   Genes: g.878.peg.1768

3. Alanine Racemase (ALAR), EC 5.1.1.1
   L-alanine <-> D-alanine  (cytosol)
   Genes: 321955.4.2348.peg

4. D-alanine--D-alanine ligase (EC 6.3.2.4) (ALAALA)
   2 D-alanine + ATP -> ADP + D-Alanyl-D-alanine + proton + hydrogenphosphate  (cytosol)

5. D-Amino acid dehydrogenase (DAAD), EC 1.4.99.1
   D-alanine + Flavin adenine dinucleotide oxidized + Water -> Flavin adenine dinucleotide reduced + Ammonium + Pyruvate  (cytosol)
   Genes: g.878.peg.1558 or g.878.peg.989

6. N-Acetyl-L-Aspartate Amidohydrolase (NACASPAH), EC 3.5.1.15
   N-acetyl-L-aspartate(2-) + Water -> Acetate + L-aspartate  (cytosol)
   Genes: g.878.peg.946

7. Argininosuccinate Synthase (ARGSS), EC 6.3.4.5
   L-aspartate + ATP + L-citrulline -> AMP + N(omega)-(L-Arginino)succinate + proton + Diphosphate  (cytosol)
   Genes: 321955.4.1124_23.peg

8. Argininosuccinate Lyase (ARGSL), EC 4.3.2.1
   N(omega)-(L-Arginino)succinate <-> L-arginine + Fumarate  (cytosol)
   Genes: 321955.4.3784_26.peg or 321955.4.871_25.peg

9. L-aspartase (ASPT), EC 4.3.1.1
   L-aspartate -> Fumarate + Ammonium  (cytosol)
   Genes: 321955.3.peg.2295

10. Aspartate Transaminase (ASPTA), EC 2.6.1.1
   2-Oxoglutarate + L-aspartate <-> L-glutamate + Oxaloacetate  (cytosol)
   Genes: 321955.4.2664.peg

11. L-Asparagine Amidohydrolase / Cyanoamino Acid Metabolism / Nitrogen Metabolism Ec:3.5.1.1 Ec:3.5.1.38 (r0127)
   L-asparagine + Water -> L-aspartate + Ammonium  (cytosol)
   Genes: 321955.4.460_15.peg

Genes: 321955.4.2193.peg, 321955.4.3681.peg, 321955.4.2348.peg, 321955.4.3784_26.peg, 321955.4.871_25.peg, 321955.4.1124_23.peg, 321955.3.peg.2295, 321955.4.2664.peg, g.878.peg.1558, g.878.peg.989, g.878.peg.1768, g.878.peg.946, 321955.4.460_15.peg